Organism: Zea mays
Source: MapMan bin assignment (PLAZA 5.0)

Genes assigned to this bin (2):
- LOC100191192 (uncharacterized LOC100191192)
- LOC100284340 (uncharacterized LOC100284340)

MapMan bin: Lipid metabolism > fatty acid biosynthesis > plastidial fatty acid synthase (ptFAS) system > termination of fatty acid chains > oleoyl-ACP thioesterase (FATA)
Identifier: 5.1.4.7.1
Parent bin: Lipid metabolism > fatty acid biosynthesis > plastidial fatty acid synthase (ptFAS) system > termination of fatty acid chains
